Protein biosynthesis > organelle machinery > plastidial ribosome > small ribosomal subunit proteome > component psRPS20
Brassica oleracea, MapMan bin assignment (PLAZA 5.0)

Identifier: 17.7.2.2.20
Parent bin: Protein biosynthesis > organelle machinery > plastidial ribosome > small ribosomal subunit proteome

Genes assigned to this bin (2):
- BolC1t04895H
- BolC3t17032H
